Organism: Triticum dicoccoides
Source: MapMan bin assignment (PLAZA 5.0)

Genes assigned to this bin (2):
- TRIDC1BG021880
- LOC119368232 (probable tRNA N6-adenosine threonylcarbamoyltransferase)

MapMan bin: RNA processing > RNA modification > N6-threonylcarbamoylation > KEOPS/EKC threonylcarbamoyl-AMP synthase complex > component KAE1
Identifier: 16.5.2.2.1
Parent bin: RNA processing > RNA modification > N6-threonylcarbamoylation > KEOPS/EKC threonylcarbamoyl-AMP synthase complex
